L-serine biosynthesis in Polaribacter reichenbachii

Class: Amino-acid biosynthesis. Proteins placed by automatic annotation (unreviewed entries).

Sub-pathway: L-serine from 3-phospho-D-glycerate
Step 1 of 3: phosphoglycerate dehydrogenase (EC 1.1.1.95); 2-oxoglutarate reductase (EC 1.1.1.399). Genes: LPB301_14565 (A0A1B8TRV6)
  (2R)-3-phosphoglycerate + NAD(+) = 3-phosphooxypyruvate + NADH + H(+) [RHEA:12641]
  (R)-2-hydroxyglutarate + NAD(+) = 2-oxoglutarate + NADH + H(+) [RHEA:49612]
Step 2 of 3: phosphoserine transaminase (EC 2.6.1.52). Genes: serC (LPB301_08580, A0A1B8TZV4)
  O-phospho-L-serine + 2-oxoglutarate = 3-phosphooxypyruvate + L-glutamate [RHEA:14329]
  4-(phosphooxy)-L-threonine + 2-oxoglutarate = (R)-3-hydroxy-2-oxo-4-phosphooxybutanoate + L-glutamate [RHEA:16573]
